# Lipid metabolism > glycerolipid biosynthesis > phosphatidylglycerol > phosphatidylglycerophosphate phosphatase (PTPMT)

Organism: Marchantia polymorpha
Source: MapMan bin assignment (PLAZA 5.0)

Genes assigned to this bin (1):
- Mapoly0015s0031

Identifier: 5.2.7.4
Parent bin: Lipid metabolism > glycerolipid biosynthesis > phosphatidylglycerol
